Glycine and Serine Metabolism in Prochlorococcus marinus str MIT 9515
Subsystem of EMBL GEMs Prochlorococcus marinus str MIT 9515, a genome-scale metabolic model of Prochlorococcus marinus str MIT 9515. It holds 6 reactions and 5 genes.
The model file names no subsystems; reactions are grouped by the subsystem or pathway that their identifiers have in BiGG, VMH, KEGG or MetaCyc, so a group may be only a fragment of its pathway.

reaction | equation | compartment | EC | gene rule | PMID
Alanine glyoxylate aminotransferase  irreversible | L-Alanine + Glyoxylate <-> Glycine + Pyruvate | cytosol | 2.6.1.44 | WP_041710530.1 | -
Glycine hydroxymethyltransferase, reversible | L-Serine + 5,6,7,8-Tetrahydrofolate <-> Glycine + H2O + 5,10-Methylenetetrahydrofolate | cytosol | 2.1.2.1 | WP_011819610.1 | -
Phosphoglycerate dehydrogenase | 3-Phospho-D-glycerate + Nicotinamide adenine dinucleotide -> 3-Phosphohydroxypyruvate + H+ + Nicotinamide adenine dinucleotide - reduced | cytosol | 1.1.1.95 | WP_011820818.1 | -
Phosphoserine transaminase | 3-Phosphohydroxypyruvate + L-Glutamate -> 2-Oxoglutarate + O-Phospho-L-serine | cytosol | 2.6.1.52 | - | -
Sarcosine oxidase | H2O + O2 + Sarcosine -> Formaldehyde + Glycine + Hydrogen peroxide | cytosol | 1.5.3.1 | WP_011819727.1 | -
L-serine deaminase | L-Serine -> Ammonium + Pyruvate | cytosol | 4.3.1.19 | WP_011820300.1 | -

Genes: WP_041710530.1, WP_011819610.1, WP_011820818.1, WP_011819727.1, WP_011820300.1